Oxidative phosphorylation in Thermomonas brevis

Class: Energy metabolism. Proteins placed by automatic annotation (unreviewed entries).

Member: cytochrome-c oxidase (EC 7.1.1.9). Genes: ctaD (H9L17_11060, A0A7G9QQV8), ccoN (H9L17_03745, A0A7G9QVA0)
  4 Fe(II)-[cytochrome c] + O2 + 8 H(+)(in) = 4 Fe(III)-[cytochrome c] + 2 H2O + 4 H(+)(out) [RHEA:11436]
Other members. Genes: ccoP (H9L17_03760, A0A7G9QVA3)
